A KEGG organism pathway
Organism: Kozakia baliensis (Prokaryotes > Bacteria > Alphaproteobacteria > Kozakia)
Derived from the reference map by orthology, which does not show that the pathway is active here.
Only part of this genome's gene assignments is listed here.

[Reactions]
  L-Aspartate => 4-Phospho-L-aspartate. ATP + L-Aspartate <=> ADP + 4-Phospho-L-aspartate (R00480, EC 2.7.2.4). Catalysed by aspartate kinase: A0U89_07635.
  Sulfate => Adenylyl sulfate. ATP + Sulfate <=> Diphosphate + Adenylyl sulfate (R00529, EC 2.7.7.4). Catalysed by bifunctional enzyme CysN/CysC: A0U89_01170; sulfate adenylyltransferase subunit 2: A0U89_01175.
  Pyruvate + L-Aspartate 4-semialdehyde => (2S,4S)-4-Hydroxy-2,3,4,5-tetrahydrodipicolinate. L-Aspartate 4-semialdehyde + Pyruvate <=> (2S,4S)-4-Hydroxy-2,3,4,5-tetrahydrodipicolinate + H2O (R10147, EC 4.3.3.7). Catalysed by 4-hydroxy-tetrahydrodipicolinate synthase: A0U89_07770.
  (2S,4S)-4-Hydroxy-2,3,4,5-tetrahydrodipicolinate => 2,3,4,5-Tetrahydrodipicolinate. 2,3,4,5-Tetrahydrodipicolinate + NAD+ + H2O <=> (2S,4S)-4-Hydroxy-2,3,4,5-tetrahydrodipicolinate + NADH + H+ (R04198, EC 1.17.1.8). Catalysed by 4-hydroxy-tetrahydrodipicolinate reductase: A0U89_13265.
  (2S,4S)-4-Hydroxy-2,3,4,5-tetrahydrodipicolinate => 2,3,4,5-Tetrahydrodipicolinate. 2,3,4,5-Tetrahydrodipicolinate + NADP+ + H2O <=> (2S,4S)-4-Hydroxy-2,3,4,5-tetrahydrodipicolinate + NADPH + H+ (R04199, EC 1.17.1.8). Catalysed by 4-hydroxy-tetrahydrodipicolinate reductase: A0U89_13265.

[Other genes on the map]
  A0U89_00185: aspartate-semialdehyde dehydrogenase [K00133; EC 1.2.1.11]

This pathway is Monobactam biosynthesis - Kozakia baliensis.
KEGG pathway kba00261
Class: Metabolism > Biosynthesis of other secondary metabolites
